L-histidine biosynthesis in Polaribacter atrinae

Class: Amino-acid biosynthesis. Proteins placed by automatic annotation (unreviewed entries).

Sub-pathway: L-histidine from 5-phospho-alpha-D-ribose 1-diphosphate
Step 1 of 9: ATP phosphoribosyltransferase (EC 2.4.2.17). Genes: hisG (LPB303_15690, A0A176SYM6)
  1-(5-phospho-beta-D-ribosyl)-ATP + diphosphate = 5-phospho-alpha-D-ribose 1-diphosphate + ATP [RHEA:18473]
Step 3 of 9: phosphoribosyl-AMP cyclohydrolase (EC 3.5.4.19); phosphoribosyl-ATP diphosphatase (EC 3.6.1.31). Genes: hisI (LPB303_15725, A0A176SZQ6)
  1-(5-phospho-beta-D-ribosyl)-5'-AMP + H2O = 1-(5-phospho-beta-D-ribosyl)-5-[(5-phospho-beta-D-ribosylamino)methylideneamino]imidazole-4-carboxamide [RHEA:20049]
  1-(5-phospho-beta-D-ribosyl)-ATP + H2O = 1-(5-phospho-beta-D-ribosyl)-5'-AMP + diphosphate + H(+) [RHEA:22828]
Step 4 of 9: 1-(5-phosphoribosyl)-5-[(5-phosphoribosylamino)methylideneamino]imidazole-4-carboxamide isomerase (EC 5.3.1.16). Genes: hisA (LPB303_15715, A0A176SYF6)
  1-(5-phospho-beta-D-ribosyl)-5-[(5-phospho-beta-D-ribosylamino)methylideneamino]imidazole-4-carboxamide = 5-[(5-phospho-1-deoxy-D-ribulos-1-ylimino)methylamino]-1-(5-phospho-beta-D-ribosyl)imidazole-4-carboxamide [RHEA:15469]
Step 5 of 9: imidazole glycerol-phosphate synthase (EC 4.3.2.10). Genes: hisF (LPB303_15720, A0A176SZJ5)
  5-[(5-phospho-1-deoxy-D-ribulos-1-ylimino)methylamino]-1-(5-phospho-beta-D-ribosyl)imidazole-4-carboxamide + L-glutamine = D-erythro-1-(imidazol-4-yl)glycerol 3-phosphate + 5-amino-1-(5-phospho-beta-D-ribosyl)imidazole-4-carboxamide + L-glutamate + H(+) [RHEA:24793]
Step 5 of 9: imidazole glycerol-phosphate synthase (EC 4.3.2.10); glutaminase (EC 3.5.1.2). Genes: hisH (LPB303_15710, A0A176SZH1)
  5-[(5-phospho-1-deoxy-D-ribulos-1-ylimino)methylamino]-1-(5-phospho-beta-D-ribosyl)imidazole-4-carboxamide + L-glutamine = D-erythro-1-(imidazol-4-yl)glycerol 3-phosphate + 5-amino-1-(5-phospho-beta-D-ribosyl)imidazole-4-carboxamide + L-glutamate + H(+) [RHEA:24793]
  L-glutamine + H2O = L-glutamate + NH4(+) [RHEA:15889]
Step 6 of 9: imidazoleglycerol-phosphate dehydratase (EC 4.2.1.19); histidinol-phosphatase (EC 3.1.3.15). Genes: hisB (LPB303_15705, A0A176SYF8)
  D-erythro-1-(imidazol-4-yl)glycerol 3-phosphate = 3-(imidazol-4-yl)-2-oxopropyl phosphate + H2O [RHEA:11040]
  L-histidinol phosphate + H2O = L-histidinol + phosphate [RHEA:14465]
Step 7 of 9: histidinol-phosphate transaminase (EC 2.6.1.9). Genes: hisC (LPB303_15700, A0A176SZ47)
  L-histidinol phosphate + 2-oxoglutarate = 3-(imidazol-4-yl)-2-oxopropyl phosphate + L-glutamate [RHEA:23744]
Step 9 of 9: histidinol dehydrogenase (EC 1.1.1.23). Genes: hisD (LPB303_15695, A0A176SYK5)
  L-histidinol + 2 NAD(+) + H2O = L-histidine + 2 NADH + 3 H(+) [RHEA:20641]
